Organism: Chenopodium quinoa
Source: MapMan bin assignment (PLAZA 5.0)

Genes assigned to this bin (5):
AUR62010407 AUR62010408 AUR62010410 AUR62016809 LOC110705158

MapMan bin: Solute transport > carrier-mediated transport > MOP superfamily > MATE family > metabolite transporter (EDS5)
Identifier: 24.2.4.1.2
Parent bin: Solute transport > carrier-mediated transport > MOP superfamily > MATE family
